Organism: Changchengzhania lutea SM1355, genome GCF_006974145.1 (Bacteroidota); 2 of 24 orthologous groups of one pathway present.

- CysG, Uroporphyrinogen-III C-methyltransferase (COG0007; EC 2.1.1.107): FAF07_RS11725 (WP_142785280.1, 268 aa)
  uroporphyrinogen III + 2 S-adenosyl-L-methionine = precorrin-2 + 2 S-adenosyl-L-homocysteine + H(+)
- PduO, Cob(II)alamin adenosyltransferase (COG2096; EC 2.5.1.17): FAF07_RS13295 (WP_142785560.1, 190 aa)
  (1) 2 cob(II)alamin + reduced [electron-transfer flavoprotein] + 2 ATP = 2 adenosylcob(III)alamin + 2 triphosphate + oxidized [electron-transfer flavoprotein] + 3 H(+). (2) 2 cob(II)yrinate a,c diamide + reduced [electron-transfer flavoprotein] + 2 ATP = 2 adenosylcob(III)yrinate a,c-diamide + 2 triphosphate + oxidized [electron-transfer flavoprotein] + 3 H(+)
Not found in this genome: CobF (COG2243), CobJ (COG1010), CobM (COG2875), CobK (COG2099), CobL (COG2241), CobL (COG2242), CobH (COG2082), CobB (COG1797), CobN (COG1429), CobT2 (COG4547), BtuR (COG2109), CobQ (COG1492), CbiB (COG1270), CobY (COG2266), CobU (COG2087), CobS (COG0368), CbiK (COG4822), SirB (COG2138), CbiG (COG2073), CbiD (COG1903), CobT (COG2038), CbiZ (COG1865)

Pathway or system: Cobalamine/B12 biosynthesis.
